Alpha-ribazole biosynthesis in Chitinophaga parva

Class: Nucleoside biosynthesis. Proteins placed by automatic annotation (unreviewed entries).

Sub-pathway: alpha-ribazole from 5,6-dimethylbenzimidazole
Step 1 of 2: nicotinate-nucleotide--dimethylbenzimidazole phosphoribosyltransferase (EC 2.4.2.21). Genes: cobT (DCC81_01095, A0A2T7BKD9)
  5,6-dimethylbenzimidazole + nicotinate beta-D-ribonucleotide = alpha-ribazole 5'-phosphate + nicotinate + H(+) [RHEA:11196]
